A KEGG organism pathway
Organism: Candidatus Electrothrix scaldis (Prokaryotes > Bacteria > Thermodesulfobacteriota > Electrothrix)
The steps and any description are KEGG's general ones. This genome's genes are matched to them by orthology.

Interactions and regulation (reference wiring, genes placed by orthology)
* Key: -> activation, -| inhibition, => induced expression, =| repressed expression, --- binding, -+- dissociation, ..> indirect effect, -/- lost interaction, ... state change.
* SD837_11285 [cheA] -> SD837_11275 [cheY]; SD837_06905 [cheB] group (SD837_06905 [cheB], SD837_11260 [cheB], SD837_11290 [cheB], SD837_09295 [cheBR]) (phosphorylation)

Genes
* SD837_11285: chemotaxis protein CheW [K03407; EC 2.7.13.3]
* SD837_11270: chemotaxis protein CheW [K03408]
* SD837_13085: chemotaxis protein CheW [K03408]
* SD837_11275: response regulator [K03413]
* SD837_06905: chemotaxis protein CheB [K03412; EC 3.1.1.61, 3.5.1.44]
* SD837_11260: chemotaxis protein CheB [K03412; EC 3.1.1.61, 3.5.1.44]
* SD837_11290: chemotaxis protein CheB [K03412; EC 3.1.1.61, 3.5.1.44]
* SD837_09295: chemotaxis protein CheB [K13924; EC 2.1.1.80, 3.1.1.61]
* SD837_00915: protein-glutamate O-methyltransferase CheR [K00575; EC 2.1.1.80]
* SD837_06900: protein-glutamate O-methyltransferase CheR [K00575; EC 2.1.1.80]

Name of this pathway: Bacterial chemotaxis - Candidatus Electrothrix scaldis
KEGG pathway esd02030
Class: Cellular Processes > Cell motility

Chemotaxis is the process by which cells sense chemical gradients in their environment and then move towards more favorable conditions. In chemotaxis, events at the receptors control autophosphorylation of the CheA histidine kinase, and the phosphohistidine is the substrate for the response regulator CheY, which catalyzes the transfer of the phosphoryl group to a conserved aspartate. The resulting CheY-P can interact with the switch mechanism in the motor. This interaction causes a change in behavior, such as in direction or speed of rotation of flagella.
